# Lipid metabolism > lipid transport > phospholipid transverse translocation

Organism: Cyanidioschyzon merolae
Source: MapMan bin assignment (Mercator4 X4, Ensembl Plants 39)

Lipid metabolism > lipid transport > phospholipid transverse translocation > ALA-ALIS flippase complex (3):
CYME_CMR306C, CYME_CMS375C, CYME_CMT246C

Identifier: 5.8.5
Parent bin: Lipid metabolism > lipid transport
Child terms with annotated genes: Lipid metabolism > lipid transport > phospholipid transverse translocation > ALA-ALIS flippase complex (3)
